# Propanoate metabolism - Haemophilus influenzae 10810 (serotype b)
KEGG pathway hiu00640
Organism: Haemophilus influenzae 10810 (serotype b) (Prokaryotes > Bacteria > other Gammaproteobacteria > Haemophilus)
Derived from the reference map by orthology, which does not show that the pathway is active here.
Class: Metabolism > Carbohydrate metabolism

[Reactions]
* Propanoyl phosphate <=> Propanoyl-CoA. Propanoyl-CoA + Orthophosphate <=> Propanoyl phosphate + CoA (R00921, EC 2.3.1.8). Catalysed by phosphate acetyltransferase: HIB_13610.
* 2-Oxobutanoate <=> Propanoyl-CoA. 2-Oxobutanoate + CoA <=> Propanoyl-CoA + Formate (R06987, EC 2.3.1.54). Catalysed by formate C-acetyltransferase: HIB_02310.
* Enzyme N6-(dihydrolipoyl)lysine => Enzyme N6-(lipoyl)lysine. Enzyme N6-(dihydrolipoyl)lysine + NAD+ <=> Enzyme N6-(lipoyl)lysine + NADH + H+ (R07618, EC 1.8.1.4). Catalysed by dihydrolipoyl dehydrogenase: HIB_13890.
* Propanoate <=> Propanoyl phosphate. ATP + Propanoate <=> ADP + Propanoyl phosphate (R01353, EC 2.7.2.1). Catalysed by acetate kinase: HIB_13620.
* Acetyl-CoA => Malonyl-CoA. ATP + Acetyl-CoA + HCO3- <=> ADP + Orthophosphate + Malonyl-CoA (R00742, EC 6.4.1.2). Catalysed by acetyl-CoA carboxylase, biotin carboxylase subunit: HIB_11100; acetyl-CoA carboxylase carboxyl transferase subunit alpha: HIB_05170; acetyl-CoA carboxylase carboxyl transferase subunit beta: HIB_14150; acetyl-CoA carboxylase biotin carboxyl carrier protein: HIB_11090.
* Succinate <=> Succinyl-CoA. ATP + Succinate + CoA <=> ADP + Orthophosphate + Succinyl-CoA (R00405, EC 6.2.1.5). Catalysed by succinyl-CoA synthetase alpha subunit: HIB_13550; succinyl-CoA synthetase beta subunit: HIB_13540.
* Glycerone phosphate => Methylglyoxal. Glycerone phosphate <=> Methylglyoxal + Orthophosphate (R01016, EC 4.2.3.3). Catalysed by methylglyoxal synthase: HIB_13920.
